A KEGG organism pathway
Organism: Odocoileus virginianus (white-tailed deer) (Eukaryotes > Animals > Mammals > Artiodactyla)
Projected from a reference pathway through KEGG orthologs, so not all of it need apply to this organism.

Reaction sequence 1
1. Propanoyl-CoA => (S)-Methylmalonyl-CoA. ATP + Propanoyl-CoA + HCO3- <=> ADP + Orthophosphate + (S)-Methylmalonyl-CoA (R01859, EC 6.4.1.3). Catalysed by propionyl-CoA carboxylase alpha subunit: PCCA (110140253); propionyl-CoA carboxylase beta subunit: PCCB (110147835).
2. (S)-Methylmalonyl-CoA <=> (R)-Methylmalonyl-CoA. (R)-Methylmalonyl-CoA <=> (S)-Methylmalonyl-CoA (R02765, EC 5.1.99.1). Catalysed by methylmalonyl-CoA/ethylmalonyl-CoA epimerase: MCEE (110124723).
3. (R)-Methylmalonyl-CoA <=> Succinyl-CoA (R00833, EC 5.4.99.2). Catalysed by methylmalonyl-CoA mutase: MMUT (110137690).

Reaction sequence 2 (genes listed for only part of it)
1. Propanoyl-CoA <=> Propenoyl-CoA. Electron-transferring flavoprotein + Propanoyl-CoA <=> Reduced electron-transferring flavoprotein + Propenoyl-CoA (R04432, EC 1.3.8.1). Catalysed by butyryl-CoA dehydrogenase: ACADS (110142426). Alternatively: Propanoyl-CoA + Oxygen <=> Propenoyl-CoA + Hydrogen peroxide (R12356, EC 1.3.3.6). Catalysed by acyl-CoA oxidase: ACOX3 (110151556), ACOX1 (110152053).
2. Propenoyl-CoA <=> 3-Hydroxypropionyl-CoA. 3-Hydroxypropionyl-CoA <=> Propenoyl-CoA + H2O (R03045, EC 4.2.1.17). Catalysed by enoyl-CoA hydratase: ECHS1 (110128941); enoyl-CoA hydratase / 3-hydroxyacyl-CoA dehydrogenase / 3,2-trans-enoyl-CoA isomerase: EHHADH (110122987); enoyl-CoA hydratase / long-chain 3-hydroxyacyl-CoA dehydrogenase: HADHA (110150771).
3. 3-Hydroxypropionyl-CoA => 3-Hydroxypropanoate. 3-Hydroxypropanoate + CoA <=> 3-Hydroxypropionyl-CoA + H2O (R03158, EC 3.1.2.4). Catalysed by 3-hydroxyisobutyryl-CoA hydrolase: HIBCH (110144353).
4. 3-Hydroxypropanoate <=> 3-Oxopropanoate. Reaction R01608. No gene is listed for this step.
5. 3-Oxopropanoate => Acetyl-CoA. 3-Oxopropanoate + CoA + NAD+ <=> Acetyl-CoA + CO2 + NADH + H+ (R00705, EC 1.2.1.18, 1.2.1.27). Catalysed by malonate-semialdehyde dehydrogenase (acetylating) / methylmalonate-semialdehyde dehydrogenase: ALDH6A1 (110146181). Alternatively: 3-Oxopropanoate + CoA + NADP+ <=> Acetyl-CoA + CO2 + NADPH + H+ (R00706, EC 1.2.1.18). Catalysed by malonate-semialdehyde dehydrogenase (acetylating) / methylmalonate-semialdehyde dehydrogenase: ALDH6A1.

Further reactions
Propanoyl-CoA <=> Propionyladenylate. Propionyladenylate + CoA <=> AMP + Propanoyl-CoA (R00926, EC 6.2.1.1, 6.2.1.17). Catalysed by acetyl-CoA synthetase: ACSS1 (110127722), ACSS2 (110137566); propionyl-CoA synthetase: ACSS3 (110124664).
Propionyladenylate <=> Propanoate. ATP + Propanoate <=> Diphosphate + Propionyladenylate (R01354, EC 6.2.1.1, 6.2.1.17). Catalysed by acetyl-CoA synthetase: ACSS1, ACSS2; propionyl-CoA synthetase: ACSS3.
Thiamin diphosphate + 2-Oxobutanoate => 2-(alpha-Hydroxypropyl)thiamine diphosphate. 2-Oxobutanoate + Thiamin diphosphate <=> 2-(alpha-Hydroxypropyl)thiamine diphosphate + CO2 (R10996, EC 1.2.4.4). Catalysed by 2-oxoisovalerate dehydrogenase E1 component subunit alpha: BCKDHA (110141453); 2-oxoisovalerate dehydrogenase E1 component subunit beta: BCKDHB (110140732).
2-(alpha-Hydroxypropyl)thiamine diphosphate + Enzyme N6-(lipoyl)lysine <=> Enzyme N6-(S-propyldihydrolipoyl)lysine + Thiamin diphosphate (R10997, EC 1.2.4.4). Catalysed by 2-oxoisovalerate dehydrogenase E1 component subunit alpha: BCKDHA; 2-oxoisovalerate dehydrogenase E1 component subunit beta: BCKDHB.
Enzyme N6-(S-propyldihydrolipoyl)lysine => Enzyme N6-(dihydrolipoyl)lysine + Propanoyl-CoA. Propanoyl-CoA + Enzyme N6-(dihydrolipoyl)lysine <=> CoA + Enzyme N6-(S-propyldihydrolipoyl)lysine (R10998, EC 2.3.1.168). Catalysed by 2-oxoisovalerate dehydrogenase E2 component (dihydrolipoyl transacylase): DBT (110145657).
Enzyme N6-(dihydrolipoyl)lysine => Enzyme N6-(lipoyl)lysine. Enzyme N6-(dihydrolipoyl)lysine + NAD+ <=> Enzyme N6-(lipoyl)lysine + NADH + H+ (R07618, EC 1.8.1.4). Catalysed by dihydrolipoyl dehydrogenase: DLD (110130606).
beta-Alanine <=> 3-Oxopropanoate. beta-Alanine + 2-Oxoglutarate <=> 3-Oxopropanoate + L-Glutamate (R00908, EC 2.6.1.19). Catalysed by 4-aminobutyrate aminotransferase / (S)-3-amino-2-methylpropionate transaminase: ABAT (110136529).
Acetyl-CoA => Malonyl-CoA. ATP + Acetyl-CoA + HCO3- <=> ADP + Orthophosphate + Malonyl-CoA (R00742, EC 6.4.1.2). Catalysed by acetyl-CoA carboxylase / biotin carboxylase 2: ACACB (110146411); acetyl-CoA carboxylase / biotin carboxylase 1: ACACA (110132057).
Malonyl-CoA => Acetyl-CoA. Malonyl-CoA <=> Acetyl-CoA + CO2 (R00233, EC 4.1.1.9). Catalysed by malonyl-CoA decarboxylase: MLYCD (110151680).
(S)-Methylmalonyl-CoA => Propanoyl-CoA. (S)-Methylmalonyl-CoA <=> Propanoyl-CoA + CO2 (R00923, EC 4.1.1.-). Catalysed by ethylmalonyl-CoA/methylmalonyl-CoA decarboxylase: ECHDC1 (110128245).
(S)-Methylmalonate semialdehyde => Propanoyl-CoA. (S)-Methylmalonate semialdehyde + CoA + NAD+ <=> Propanoyl-CoA + CO2 + NADH + H+ (R00935, EC 1.2.1.27). Catalysed by malonate-semialdehyde dehydrogenase (acetylating) / methylmalonate-semialdehyde dehydrogenase: ALDH6A1.
Succinate <=> Succinyl-CoA. GTP + Succinate + CoA <=> GDP + Orthophosphate + Succinyl-CoA (R00432, EC 6.2.1.4). Catalysed by succinyl-CoA synthetase alpha subunit: SUCLG1 (110142015); succinyl-CoA synthetase beta subunit: SUCLA2 (110126695), SUCLG2 (110135233).
2-Hydroxybutanoic acid <=> 2-Oxobutanoate. 2-Hydroxybutanoic acid + NAD+ <=> 2-Oxobutanoate + NADH + H+ (R01000, EC 1.1.1.27). Catalysed by L-lactate dehydrogenase: 110122429, LDHAL6B (110149869).

Name of this pathway: Propanoate metabolism - Odocoileus virginianus (white-tailed deer)
KEGG pathway ovr00640
Class: Metabolism > Carbohydrate metabolism

Modules complete in this genome
Propanoyl-CoA metabolism, propanoyl-CoA => succinyl-CoA (M00741)
